Protoheme biosynthesis in Bradyrhizobium centrolobii

Class: Porphyrin-containing compound metabolism. Proteins placed by automatic annotation (unreviewed entries).

Sub-pathway: protoheme from protoporphyrin-IX
Step 1 of 1: protoporphyrin ferrochelatase (EC 4.98.1.1); coproporphyrin ferrochelatase (EC 4.99.1.9). Genes: hemH (AYJ54_22715, A0A176YHV6)
  heme b + 2 H(+) = protoporphyrin IX + Fe(2+) [RHEA:22584]
  Fe-coproporphyrin III + 2 H(+) = coproporphyrin III + Fe(2+) [RHEA:49572]
